Organism: Hordeum vulgare
Source: MapMan bin assignment (PLAZA 5.0)

Genes assigned to this bin (15):
Horvu_MOREX_1H01G364200, Horvu_MOREX_1H01G478700, Horvu_MOREX_1H01G478800, Horvu_MOREX_1H01G478900, Horvu_MOREX_1H01G546200, Horvu_MOREX_2H01G007000, Horvu_MOREX_2H01G233700, Horvu_MOREX_2H01G485600, Horvu_MOREX_4H01G084900, Horvu_MOREX_5H01G377500, Horvu_MOREX_5H01G577800, Horvu_MOREX_6H01G601500, Horvu_MOREX_7H01G246100, Horvu_MOREX_7H01G730000, Horvu_MOREX_Un01G066500

MapMan bin: Phytohormone action > signalling peptides > CRP (cysteine-rich-peptide) category > GASA/GAST-peptide activity > GASA-precursor polypeptide
Identifier: 11.10.2.1.1
Parent bin: Phytohormone action > signalling peptides > CRP (cysteine-rich-peptide) category > GASA/GAST-peptide activity
